Pathway: Protein export - Dyadobacter pollutisoli
KEGG pathway dpf03060
Organism: Dyadobacter pollutisoli (Prokaryotes > Bacteria > Bacteroidota > Dyadobacter)
The steps and any description are KEGG's general ones. This genome's genes are matched to them by orthology.
Class: Genetic Information Processing > Folding, sorting and degradation

The protein export is the active transport of proteins from the cytoplasm to the exterior of the cell, or to the periplasmic compartment in Gram-negative bacteria. The sec dependent pathway is the general protein export system that transports newly synthesized proteins into or across the cell membrane. The translocation channel is formed from a conserved trimeric membrane protein complex, called the Sec61/SecY complex. The twin-arginine translocation (Tat) pathway is another protein transport system that transports folded proteins in bacteria, archaea, and chloroplasts. Many Tat systems comprise three functionally different membrane proteins, TatA, TatB, and TatC, but TatA and TatE seem to have overlapping functions, with TatA having by far the more important role.

Genes:
- secY (ON006_28470): preprotein translocase subunit SecY [K03076]
- secE (ON006_23160): preprotein translocase subunit SecE [K03073]
- secG (ON006_31890): preprotein translocase subunit SecG [K03075]
- secDF (ON006_23755): protein translocase subunit SecDF [K12257]
- yajC (ON006_18955): preprotein translocase subunit YajC [K03210]
- yidC (ON006_10445): membrane protein insertase YidC [K03217]
- secA (ON006_23970): preprotein translocase subunit SecA [K03070; EC 7.4.2.8]
- ffh (ON006_22700): signal recognition particle protein [K03106; EC 3.6.5.4]
- ftsY (ON006_23660): signal recognition particle-docking protein FtsY [K03110]
- ON006_28960: twin-arginine translocase TatA/TatE family subunit [K03116]
- tatC (ON006_25595): twin-arginine translocase subunit TatC [K03118]
- lepB (ON006_06800): signal peptidase I [K03100; EC 3.4.21.89]
- lepB (ON006_06805): signal peptidase I [K03100; EC 3.4.21.89]
- lspA (ON006_10750): signal peptidase II [K03101; EC 3.4.23.36]
- ON006_28620: lipoprotein signal peptidase [K03101; EC 3.4.23.36]
